Organism: Phaeobacter porticola. Proteins placed by automatic annotation (unreviewed entries).

Sub-pathway: L-lysine from L-alpha-aminoadipate (fungal route)
Step 3 of 3: saccharopine dehydrogenase (NAD(+), L-lysine-forming) (EC 1.5.1.7). Genes: PhaeoP97_03177 (A0A1L3I8U7)
  L-saccharopine + NAD(+) + H2O = L-lysine + 2-oxoglutarate + NADH + H(+) [RHEA:12440]

Pathway: L-lysine biosynthesis via AAA pathway (amino-acid biosynthesis) in Phaeobacter porticola.
